Organism: Thermococcus profundus. Proteins placed by automatic annotation (unreviewed entries).

Sub-pathway: UDP-alpha-D-glucuronate from UDP-alpha-D-glucose
Step 1 of 1: UDP-glucose 6-dehydrogenase (EC 1.1.1.22). Genes: A3L09_01805 (A0A2Z2MJF8)
  UDP-alpha-D-glucose + 2 NAD(+) + H2O = UDP-alpha-D-glucuronate + 2 NADH + 3 H(+) [RHEA:23596]

Pathway: UDP-alpha-D-glucuronate biosynthesis (nucleotide-sugar biosynthesis) in Thermococcus profundus.
